Pathway: Insulin secretion - Mus pahari (shrew mouse)
KEGG pathway mpah04911
Organism: Mus pahari (shrew mouse) (Eukaryotes > Animals > Mammals > Rodents)
Projected from a reference pathway through KEGG orthologs, so not all of it need apply to this organism.
Class: Organismal Systems > Endocrine system

## Interactions and regulation (reference wiring, genes placed by orthology)
- ATP inhibits Trpm4 and Abcc8.
- Calcium cation activates Camk2d group (Camk2d, Camk2g, Camk2b, Camk2a).
- Gcg activates Glp1r.
- Glp1r activates 110317699 [GNAS]/110317700 [GNAS].
- 110317699 [GNAS]/110317700 [GNAS] activates Adcy1 group (Adcy1, Adcy2, Adcy3, Adcy4, Adcy5, Adcy6, Adcy7, Adcy8, Adcy9).
- Adcy1 group activates 3',5'-Cyclic AMP.
- 3',5'-Cyclic AMP activates Prkacb/Prkaca and Rapgef4.
- Prkacb/Prkaca activates Creb1 group (Creb1, Atf2, Atf4, Creb3l2, Creb3l1, Creb3l4, Creb3l3, Creb3, Creb5, Atf6b), Cacna1c group (Cacna1c, Cacna1d, Cacna1f, Cacna1s), Pdx1 and Itpr3.
- Prkacb/Prkaca inhibits Abcc8.
- Pdx1 induces expression of 110326410 [INS]/110333420 [INS].
- Creb1 group induces expression of 110326410 [INS]/110333420 [INS].
- Rapgef4 activates the complex of Rims2 + Pclo and Ryr2.
- Rapgef4 inhibits Abcc8.
- The complex of Rims2 + Pclo activates Rab3a.
- Gip activates Gpr119.
- Gpr119 activates 110317699 [GNAS]/110317700 [GNAS].
- Adcyap1 activates Adcyap1r1.
- Adcyap1r1 activates 110317699 [GNAS]/110317700 [GNAS] and Gna11/110336980 [GNAQ].
- Gna11/110336980 [GNAQ] activates Plcb4 group (Plcb4, Plcb2, Plcb1, Plcb3).
- Plcb4 group activates D-myo-Inositol 1,4,5-trisphosphate and Diacylglycerol.
- D-myo-Inositol 1,4,5-trisphosphate activates Itpr3.
- Diacylglycerol activates Prkca/Prkcb/Prkcg.
- Cck activates Cckar.
- Cckar activates Gna11/110336980 [GNAQ].
- Acetylcholine activates Chrm3.
- Chrm3 activates Gna11/110336980 [GNAQ].
- Fatty acid activates Ffar1.
- Ffar1 activates Gna11/110336980 [GNAQ].

## Genes
- Fxyd2 (110327737): sodium/potassium-transporting ATPase subunit gamma isoform X1 [K01538]
- Atp1a1 (110319913): sodium/potassium-transporting ATPase subunit alpha-1 isoform X1 [K01539; EC 7.2.2.13]
- Atp1a4 (110321177): sodium/potassium-transporting ATPase subunit alpha-4 [K01539; EC 7.2.2.13]
- 110322617: sodium/potassium-transporting ATPase subunit alpha-2 isoform X1 [K01539; EC 7.2.2.13]
- Atp1a3 (110337068): sodium/potassium-transporting ATPase subunit alpha-3 isoform X1 [K01539; EC 7.2.2.13]
- Atp1b4 (110313906): protein ATP1B4 isoform X1 [K01540]
- Atp1b1 (110321497): sodium/potassium-transporting ATPase subunit beta-1 [K01540]
- Atp1b3 (110327684): sodium/potassium-transporting ATPase subunit beta-3 [K01540]
- Atp1b2 (110331574): sodium/potassium-transporting ATPase subunit beta-2 [K01540]
- Prkca (110332714): protein kinase [K02677; EC 2.7.11.13]
- Chrm3 (110333959): muscarinic acetylcholine receptor M3 [K04131]
- Cckar (110330907): cholecystokinin receptor type [K04194]
- Ffar1 (110312843): free fatty acid receptor 1 [K04325]
- Prkacb (110320995): cAMP-dependent protein kinase catalytic subunit beta isoform X1 [K04345; EC 2.7.11.11]
- Prkaca (110337220): cAMP-dependent protein kinase catalytic subunit alpha isoform X1 [K04345; EC 2.7.11.11]
- Rapgef4 (110318780): rap guanine nucleotide exchange factor 4 isoform X1 [K04351]
- Atf4 (110334651): cyclic AMP-dependent transcription factor ATF-4 [K04374]
- Atf2 (110317821): cyclic AMP-dependent transcription factor ATF-2 isoform X1 [K04450]
- Camk2d (110320932): calcium/calmodulin-dependent protein kinase type II subunit delta isoform X1 [K04515; EC 2.7.11.17]
- Camk2g (110325574): calcium/calmodulin-dependent protein kinase type II subunit gamma isoform X1 [K04515; EC 2.7.11.17]
- Camk2b (110331006): calcium/calmodulin-dependent protein kinase type II subunit beta isoform X1 [K04515; EC 2.7.11.17]
- Camk2a (110332832): calcium/calmodulin-dependent protein kinase type II subunit alpha isoform X1 [K04515; EC 2.7.11.17]
- 110326410: insulin-2 [K04526]
- 110333420: insulin-1 [K04526]
- Stx1a (110339108): syntaxin-1A [K04560]
- Glp1r (110338214): glucagon-like peptide 1 receptor [K04581]
- Adcyap1r1 (110315668): pituitary adenylate cyclase-activating polypeptide type I receptor isoform X1 [K04587]
- 110317699: guanine nucleotide-binding protein G(s) subunit alpha isoforms XLas isoform X1 [K04632]
- 110317700: neuroendocrine secretory protein 55 [K04632]
- 110336980: guanine nucleotide-binding protein G(q) subunit alpha [K04634]
- Gna11 (110326239): guanine nucleotide-binding protein subunit alpha-11 [K04635]
- Cacna1c (110317086): voltage-dependent L-type calcium channel subunit alpha-1C isoform X1 [K04850]
- Cacna1d (110325961): voltage-dependent L-type calcium channel subunit alpha-1D isoform X1 [K04851]
- Cacna1f (110313596): voltage-dependent L-type calcium channel subunit alpha-1F isoform X1 [K04853]
- Cacna1s (110322010): voltage-dependent L-type calcium channel subunit alpha-1S [K04857]
- Kcnma1 (110325018): calcium-activated potassium channel subunit alpha-1 isoform X1 [K04936]
- Kcnmb1 (110331087): calcium-activated potassium channel subunit beta-1 [K04937]
- Kcnmb2 (110320535): calcium-activated potassium channel subunit beta-2 [K04938]
- Kcnmb3 (110321004): calcium-activated potassium channel subunit beta-3 [K04939]
- Kcnmb4 (110326767): calcium-activated potassium channel subunit beta-4 [K04941]
- Kcnn1 (110336356): potassium intermediate/small conductance calcium-activated channel subfamily N member 1 [K04942]
- Kcnn2 (110332888): potassium intermediate/small conductance calcium-activated channel subfamily N member 2 [K04943]
- Kcnn3 (110320102): potassium intermediate/small conductance calcium-activated channel subfamily N member 3 [K04944]
- Kcnn4 (110336634): intermediate conductance calcium-activated potassium channel protein 4 [K04945]
- Itpr3 (110338229): inositol 1,4,5-trisphosphate receptor type 3 [K04960]
- Ryr2 (110334252): ryanodine receptor 2 [K04962]
- Trpm4 (110320099): transient receptor potential cation channel subfamily M member 4 [K04979]
- Kcnj11 (110330563): ATP-sensitive inward rectifier potassium channel 11 isoform X1 [K05004]
- Abcc8 (110321515): ATP-binding cassette sub-family [K05032]
- Cck (110328542): cholecystokinin isoform X1 [K05226]
- Gip (110332525): gastric inhibitory polypeptide [K05258]
- Gcg (110319324): glucagon [K05259]
- Adcyap1 (110335720): pituitary adenylate cyclase-activating polypeptide isoform X1 [K05262]
- Kcnu1 (110337075): LOW QUALITY PROTEIN: potassium channel subfamily U member 1 [K05274]
- Plcb4 (110317815): 1-phosphatidylinositol 4,5-bisphosphate phosphodiesterase beta-4 [K05858; EC 3.1.4.11]
- Plcb2 (110318415): 1-phosphatidylinositol 4,5-bisphosphate phosphodiesterase beta-2 isoform X1 [K05858; EC 3.1.4.11]
- Plcb1 (110319646): 1-phosphatidylinositol 4,5-bisphosphate phosphodiesterase beta-1 isoform X1 [K05858; EC 3.1.4.11]
- Plcb3 (110336671): 1-phosphatidylinositol 4,5-bisphosphate phosphodiesterase beta-3 isoform X1 [K05858; EC 3.1.4.11]
- Creb1 (110322391): cyclic AMP-responsive element-binding protein 1 isoform X1 [K05870]
- Slc2a1 (110323020): solute carrier family 2, facilitated glucose transporter member 1 isoform X1 [K07299]
- Slc2a2 (110320473): solute carrier family 2, facilitated glucose transporter member 2 [K07593]
- Pdx1 (110313077): pancreas/duodenum homeobox protein 1 [K07594]
- Rab3a (110336339): ras-related protein Rab-3A [K07882]
- Adcy1 (110330584): adenylate cyclase type 1 [K08041; EC 4.6.1.1]
- Adcy2 (110328764): adenylate cyclase type 2 [K08042; EC 4.6.1.1]
- Adcy3 (110324646): adenylate cyclase type 3 [K08043; EC 4.6.1.1]
- Adcy4 (110325439): adenylate cyclase type 4 [K08044; EC 4.6.1.1]
- Adcy5 (110329393): adenylate cyclase type 5 [K08045; EC 4.6.1.1]
- Adcy6 (110334500): adenylate cyclase type 6 isoform X1 [K08046; EC 4.6.1.1]
- Adcy7 (110337453): adenylate cyclase type 7 [K08047; EC 4.6.1.1]
- Adcy8 (110334612): adenylate cyclase type 8 isoform X1 [K08048; EC 4.6.1.1]
- Adcy9 (110329624): adenylate cyclase type 9 isoform X1 [K08049; EC 4.6.1.1]
- Gpr119 (110314252): glucose-dependent insulinotropic receptor [K08424]
- Creb5 (110315994): cyclic AMP-responsive element-binding protein 5 isoform X1 [K09047]
- Creb3l2 (110316152): cyclic AMP-responsive element-binding protein 3-like protein 2 [K09048]
- Creb3l1 (110318364): cyclic AMP-responsive element-binding protein 3-like protein 1 [K09048]
- Creb3l4 (110320678): cyclic AMP-responsive element-binding protein 3-like protein 4 isoform X1 [K09048]
- Creb3l3 (110326077): cyclic AMP-responsive element-binding protein 3-like protein 3 [K09048]
- Creb3 (110338975): cyclic AMP-responsive element-binding protein 3 [K09048]
- Atf6b (110335526): cyclic AMP-dependent transcription factor ATF-6 beta isoform X1 [K09049]
- Gck (110330598): glucokinase isoform X1 [K12407; EC 2.7.1.2]
- Vamp2 (110331467): vesicle-associated membrane protein 2 [K13504]
- Rims2 (110334750): regulating synaptic membrane exocytosis protein 2 isoform X1 [K15297]
- Pclo (110316067): protein piccolo isoform X1 [K16882]
- Snap25 (110317772): synaptosomal-associated protein 25 isoform X1 [K18211]
- Prkcb (110320075): protein kinase [K19662; EC 2.7.11.13]
- Prkcg (110336366): protein kinase [K19663; EC 2.7.11.13]
